Pathway: ABC transporters - Flavobacterium flavipigmentatum
KEGG pathway ffv02010
Organism: Flavobacterium flavipigmentatum (Prokaryotes > Bacteria > Bacteroidota > Flavobacterium)
The steps and any description are KEGG's general ones. This genome's genes are matched to them by orthology.
Class: Environmental Information Processing > Membrane transport

## Interactions and regulation (reference wiring, genes placed by orthology)
* Lipopolysaccharide is linked to the complex of LNP22_01895 [wzt] + LNP22_01900 [wzm] (relation type not given).
* Taurine is linked to LNP22_05415 [tauC] (relation type not given).
* Molybdate is linked to LNP22_15470 [modF] (relation type not given).
* Lipoprotein is linked to the complex of LNP22_11455 [lolD] + LNP22_02910 [lolC_E_F]/LNP22_05465 [lolC_E_F] (relation type not given).
* Lipopolysaccharide is linked to the complex of lptB + LNP22_00270 [lptG] + LNP22_09955 [lptF] (relation type not given).
* Phospholipid is linked to the complex of LNP22_02575 [mlaF]/LNP22_15250 [mlaF] + LNP22_02570 [mlaE]/LNP22_15245 [mlaE] + LNP22_16390 [mlaD] (relation type not given).

## Genes
* LNP22_05415: hypothetical protein [K15552]
* LNP22_15470: ATP-binding cassette domain-containing protein [K05776]
* LNP22_16390: MlaD family protein [K02067]
* LNP22_02570: ABC transporter permease [K02066]
* LNP22_15245: ABC transporter permease [K02066]
* LNP22_02575: ATP-binding cassette domain-containing protein [K02065]
* LNP22_15250: ATP-binding cassette domain-containing protein [K02065]
* LNP22_01900: ABC transporter permease [K09690]
* LNP22_01895: ABC transporter ATP-binding protein [K09691; EC 7.5.2.14]
* LNP22_02910: FtsX-like permease family protein [K09808]
* LNP22_05465: ABC transporter permease [K09808]
* LNP22_11455: ABC transporter ATP-binding protein [K09810; EC 7.6.2.-]
* LNP22_09955: LptF/LptG family permease [K07091]
* LNP22_00270: LptF/LptG family permease [K11720]
* lptB (LNP22_01745): (GenBank) LPS export ABC transporter ATP-binding protein [K06861; EC 7.5.2.5]
* LNP22_03320: permease-like cell division protein FtsX [K09811]
* LNP22_10570: ATP-binding cassette domain-containing protein [K09812]
* LNP22_00670: ABC transporter ATP-binding protein/permease [K11085; EC 7.5.2.6]
* LNP22_10330: ABC transporter ATP-binding protein/permease [K18889]
* LNP22_16890: ABC transporter ATP-binding protein/permease [K18890]
